Heme O biosynthesis in Idiomarina aquatica

Class: Porphyrin-containing compound metabolism. Proteins placed by automatic annotation (unreviewed entries).

Sub-pathway: heme O from protoheme
Step 1 of 1: heme o synthase (EC 2.5.1.141). Genes: cyoE (DEU29_11824, A0A4R6NY21)
  heme b + (2E,6E)-farnesyl diphosphate + H2O = Fe(II)-heme o + diphosphate [RHEA:28070]
